MapMan bin: Cellular respiration > oxidative phosphorylation > cytochrome c > CCM cytochrome c maturation system (system I) > CcmABC complex
Species: Setaria viridis
Database: MapMan bin assignment (PLAZA 5.0)
Identifier: 2.4.4.2.1
Parent bin: Cellular respiration > oxidative phosphorylation > cytochrome c > CCM cytochrome c maturation system (system I)
Child terms with annotated genes: Cellular respiration > oxidative phosphorylation > cytochrome c > CCM cytochrome c maturation system (system I) > CcmABC complex > ATP-binding component CcmA (3); Cellular respiration > oxidative phosphorylation > cytochrome c > CCM cytochrome c maturation system (system I) > CcmABC complex > integral membrane component CcmB (1); Cellular respiration > oxidative phosphorylation > cytochrome c > CCM cytochrome c maturation system (system I) > CcmABC complex > component CcmC (1)

Cellular respiration > oxidative phosphorylation > cytochrome c > CCM cytochrome c maturation system (system I) > CcmABC complex > ATP-binding component CcmA (3):
- LOC117856920 (ABC transporter I family member 1)
- LOC117865582 (ABC transporter I family member 1)
- Sevir.5G165200

Cellular respiration > oxidative phosphorylation > cytochrome c > CCM cytochrome c maturation system (system I) > CcmABC complex > integral membrane component CcmB (1):
Sevir.1G145584

Cellular respiration > oxidative phosphorylation > cytochrome c > CCM cytochrome c maturation system (system I) > CcmABC complex > component CcmC (1):
- Sevir.1G145613
